Pathway: Homologous recombination - Clostridium acetobutylicum EA 2018
KEGG pathway cay03440
Organism: Clostridium acetobutylicum EA 2018 (Prokaryotes > Bacteria > Clostridia > Clostridium)
Projected from a reference pathway through KEGG orthologs, so not all of it need apply to this organism.
Class: Genetic Information Processing > Replication and repair

Genes
  CEA_G1210: Single-stranded-DNA-specific exonuclease [K07462; EC 3.1.-.-]
  recJ (CEA_G2246): SsDNA Exonuclease, RecJ [K07462; EC 3.1.-.-]
  ssb (CEA_G0957): Single-stranded DNA-binding protein [K03111]
  CEA_G1934: Phage related SSB-like protein [K03111]
  CEA_G3730: Single strand DNA binding protein, SSB [K03111]
  recF (CEA_G0004): recombination protein F [K03629]
  recO (CEA_G1309): DNA repair protein RecO [K03584]
  recR (CEA_G0128): recombination protein RecR [K06187]
  recA (CEA_G1828): recombinase [K03553]
  polA (CEA_G1109): DNA polymerase I [K02335; EC 2.7.7.7]
  ruvA (CEA_G2301): Holliday junction DNA helicase motor protein [K03550]
  ruvB (CEA_G2300): Holliday junction DNA helicase [K03551; EC 5.6.2.4]
  recG (CEA_G1749): RecG helicase [K03655; EC 5.6.2.4]
  CEA_G2861: ATP-dependent exoDNAse (exonuclease V), alpha subunit [K03581; EC 3.1.11.5]
  CEA_G0527: DNA polymerase III DnaE [K02337; EC 2.7.7.7]
  dnaE (CEA_G1235): DNA Polymerase III Alpha chain (dnaE) [K02337; EC 2.7.7.7]
  polC (CEA_G3446): DNA polymerase III (alpha subunit) [K03763; EC 2.7.7.7]
  dnaN (CEA_G0002): DNA polymerase III subunit beta [K02338; EC 2.7.7.7]
  dnaX (CEA_G0126): DNA polymerase III subunits gamma and tau [K02343; EC 2.7.7.7]
  holA (CEA_G1286): DNA polymerase III subunit delta [K02340; EC 2.7.7.7]
  CEA_G0309: DNA polymerase III subunit delta [K02341; EC 2.7.7.7]
  CEA_G0749: DNA polymerase III subunit epsilon [K02342; EC 2.7.7.7]
  CEA_G1734: primosome assembly protein PriA [K04066; EC 5.6.2.4]
